L-serine biosynthesis

Organism: Brassica rapa FPsc
Source: Brapa_FPscCyc table of 20180702 (computationally predicted pathway/genome database)

Identifier: SERSYN-PWY
Pathway class: L-serine Biosynthesis
Linked pathways: 3-phospho-D-glycerate -> glycolysis I (from glucose 6-phosphate); L-serine -> L-tryptophan biosynthesis -> glycine biosynthesis I -> L-cysteine biosynthesis I; 3-phospho-D-glycerate -> Glycolysis
Evidence in the reference record: experimental

Summary (from the reference record of this pathway):
Serine biosynthesis in plants proceeds by two pathways, the so called phosphorylated pathway and the glycolate pathway. In the phosphorylated pathway (depicted here), serine is derived from 3-phosphoglycerate, an intermediate of glycolysis. This pathway also operates in bacteria, yeast, and animals. In the glycolate pathway, which is part of photorespiration (photorespiration), serine is derived from glycolate via glycine. The glycolate pathway dominates in the photosynthetic tissues. Most of the serine produced in this pathway continues with the photorespiration pathway and is returned to Calvin cycle via hydroxypyruvate and glycerate. The phosphorylated pathway is thought to contribute to serine biosynthesis in the dark and in non-photosynthetic tissues. Genes of the phosphorylated pathway are upregulated by high salinity, flood and cold. It indicates that the phosphorylated pathway is also important in supplying serine under environmental stresses.

Reaction steps:
1. 3-phospho-D-glycerate + NAD+ <=> H+ + 3-phosphooxypyruvate + NADH (EC 1.1.1.95; PGLYCDEHYDROG-RXN)
   enzyme: D-3-phosphoglycerate dehydrogenase, encoded by Brara.A00401, Brara.C03741, Brara.H01217, Brara.H02456, Brara.K00361
2. L-glutamate + 3-phosphooxypyruvate <=> O-phospho-L-serine + 2-oxoglutarate (EC 2.6.1.52; PSERTRANSAM-RXN)
   enzyme: 3-phosphoserine aminotransferase, encoded by Brara.H01642, Brara.I01034
3. O-phospho-L-serine + H2O => L-serine + phosphate (EC 3.1.3.3; RXN0-5114; location: periplasm (sensu Gram-negative Bacteria), cytosol)
   enzyme: phosphoserine phosphatase, encoded by Brara.F01328, Brara.H02410

Genes (9): Brara.A00401, Brara.C03741, Brara.H01217, Brara.H02456, Brara.K00361, Brara.H01642, Brara.I01034, Brara.F01328, Brara.H02410
